Organism: Caenorhabditis elegans
EC: 4.1.1.50
Copies in the complex: 4

Function
Essential for biosynthesis of the polyamines spermidine and spermine. Polyamines are essential for cell proliferation and are implicated in cellular processes, ranging from DNA replication to apoptosis.

Reactions catalysed
S-Adenosylmethionine + Hydrogen Ion => S-Adenosylmethioninamine + Carbon dioxide
S-Adenosylmethionine => S-Adenosylmethioninamine + Carbon dioxide

Enzyme or complex: S-adenosylmethionine decarboxylase proenzyme (smd-1, UniProt O02655)